UDP-alpha-D-glucuronate biosynthesis in Zooshikella ganghwensis

Class: Nucleotide-sugar biosynthesis. Proteins placed by automatic annotation (unreviewed entries).

Sub-pathway: UDP-alpha-D-glucuronate from UDP-alpha-D-glucose
Step 1 of 1: UDP-glucose 6-dehydrogenase (EC 1.1.1.22). Genes: B9G39_06685 (A0A4P9VKB5), B9G39_15165 (A0A4P9VMS4)
  UDP-alpha-D-glucose + 2 NAD(+) + H2O = UDP-alpha-D-glucuronate + 2 NADH + 3 H(+) [RHEA:23596]
